# Coenzyme metabolism > tetrapyrrol biosynthesis > protoporphyrin IX formation > protoporphyrinogen IX oxidase

Organism: Chlamydomonas reinhardtii
Source: MapMan bin assignment (PLAZA 5.0)

Genes assigned to this bin (1):
- CHLRE_09g396300v5 (uncharacterized protein)

Identifier: 7.12.4.3
Parent bin: Coenzyme metabolism > tetrapyrrol biosynthesis > protoporphyrin IX formation
